Organism: Candidatus Synechococcus spongiarum. Proteins placed by automatic annotation (unreviewed entries).

Sub-pathway: 1,4-dihydroxy-2-naphthoate from chorismate
Step 2 of 7: 2-succinyl-5-enolpyruvyl-6-hydroxy-3-cyclohexene-1-carboxylic-acid synthase (EC 2.2.1.9). Genes: menD (FLM9_1196, A0A170TCU8)
  isochorismate + 2-oxoglutarate + H(+) = 5-enolpyruvoyl-6-hydroxy-2-succinyl-cyclohex-3-ene-1-carboxylate + CO2 [RHEA:25593]
Step 6 of 7: 1,4-dihydroxy-2-naphthoyl-CoA synthase (EC 4.1.3.36). Genes: menB (FLM9_1197, A0A170TCX0)
  2-succinylbenzoyl-CoA + H(+) = 1,4-dihydroxy-2-naphthoyl-CoA + H2O [RHEA:26562]

Pathway: 1,4-dihydroxy-2-naphthoate biosynthesis (quinol/quinone metabolism) in Candidatus Synechococcus spongiarum.
